Vitamin B12 metabolism in Fusobacterium necrophorum subsp funduliforme Fnf 1007
Subsystem of AGORA2 Fusobacterium necrophorum subsp funduliforme Fnf 1007, a genome-scale metabolic model of Fusobacterium necrophorum subsp funduliforme Fnf 1007, version 2.01. It holds 31 reactions and 29 genes.

- ATP + Cobinamide + proton <-> Adenosyl cobinamide + triphosphate(5-) in the cytosol. Cobinamide adenyltransferase (EC 2.5.1.17), encoded by HMPREF1127_RS03880. MetaNetX MNXR81868.
- adenosyl-cobyric acid + 1-Aminopropan-2-ol <-> Adenosyl cobinamide + Water in the cytosol. adenosylcobinamide amidohydrolase (EC 3.5.1.90), encoded by HMPREF1127_RS02905 or WP_005960458.1. MetaNetX MNXR81558.
- Adenosyl cobinamide + ATP -> Adenosyl cobinamide phosphate + ADP + proton in the cytosol. Adenosyl cobinamide kinase (EC 2.7.1.156), encoded by HMPREF1127_RS06145. MetaNetX MNXR81559.
- Adenosyl cobinamide phosphate + GTP + proton -> Adenosine-GDP-cobinamide + Diphosphate in the cytosol. Adenosyl cobinamide phosphate guanyltransferase (EC 2.7.1.156), encoded by 1161424.3.1242_35.peg. MetaNetX MNXR356.
- Adenosine-GDP-cobinamide + N1-(alpha-D-ribosyl)-5,6-dimethylbenzimidazole -> Adenosylcobalamin + GMP + proton in the cytosol. Adenosylcobalamin 5-phosphate synthase (EC 3.1.3.73), encoded by 1161424.3.1243_37.peg. MetaNetX MNXR81563.
- Adenosyl cobinamide + GTP -> Adenosyl cobinamide phosphate + GDP + proton in the cytosol. Adenosyl cobinamide kinase (GTP) (EC 2.7.1.156), encoded by HMPREF1127_RS06145. MetaNetX MNXR85460.
- S-Adenosyl-L-methionine + cobalt-precorrin 3 -> S-Adenosyl-L-homocysteine + cobalt-precorrin 4 in the cytosol. precorrin-3B C17-methyltransferase (EC 2.1.1.131), encoded by 1161424.3.1574_9.peg or 1161424.3.1575_9.peg. MetaNetX MNXR68567.
- S-Adenosyl-L-methionine + Precorrin 1 <-> S-Adenosyl-L-homocysteine + dihydrosirohydrochlorin in the cytosol. S adenosyl L methionine precorrin 1 C methyltransferase, encoded by HMPREF1127_RS06015. MetaNetX MNXR6043.
- S-Adenosyl-L-methionine + Uroporphyrinogen III <-> S-Adenosyl-L-homocysteine + proton + Precorrin 1 in the cytosol. S adenosyl L methionine uroporphyrinogen III C methyltransferase, encoded by HMPREF1127_RS06015. MetaNetX MNXR5475.
- S-Adenosyl-L-methionine + dihydrosirohydrochlorin -> S-Adenosyl-L-homocysteine + proton + Precorrin 3 A in the cytosol. precorrin-2 C20-methyltransferase (EC 2.1.1.130), encoded by 1161424.3.1579.peg. MetaNetX MNXR4115.
- dihydrosirohydrochlorin + Nicotinamide adenine dinucleotide -> proton + Nicotinamide adenine dinucleotide - reduced + sirohydrochlorin in the cytosol. sirohydrochlorin dehydrogenase (NAD) (EC 1.3.1.76, 2.1.1.107), encoded by 1161424.3.1216_2.peg. MetaNetX MNXR69898.
- Co2+ + sirohydrochlorin -> cobalt-precorrin 2 + proton in the cytosol. sirohydrochlorin cobaltochelatase, irreversible (EC 4.99.1.3), encoded by 1161424.3.2118_3.peg. MetaNetX MNXR85382.
- Fe2+ + sirohydrochlorin -> 3 proton + Siroheme in the cytosol. sirohydrochlorin ferrochelatase (EC 2.1.1.107, 1.3.1.76, 4.99.1.4), encoded by HMPREF1127_RS10530. MetaNetX MNXR69900.
- S-Adenosyl-L-methionine + Cobalt-precorrin-5b -> S-Adenosyl-L-homocysteine + cobalt-precorrin 6 in the cytosol. Precorrin-5 C1-methyltransferase, step 2, encoded by 1161424.3.1583_13.peg. MetaNetX MNXR71638.
- cobalt-precorrin 6 + proton + Nicotinamide adenine dinucleotide phosphate - reduced -> cobalt-dihydro-precorrin 6 + Nicotinamide adenine dinucleotide phosphate in the cytosol. precorrin-6A reductase (EC 1.3.1.54), encoded by 1161424.3.1573_15.peg. MetaNetX MNXR82030.
- 2 S-Adenosyl-L-methionine + cobalt-dihydro-precorrin 6 -> 2 S-Adenosyl-L-homocysteine + Carbon dioxide + cobalt-precorrin 8 + proton in the cytosol. precorrin-6Y C5,15-methyltransferase (decarboxylating) (EC 2.1.1.132), encoded by 1161424.3.1582_21.peg. MetaNetX MNXR71639.
- cobalt-precorrin 8 <-> Cobyrinate in the cytosol. precorrin-8X methylmutase (EC 5.4.1.2), encoded by 1161424.3.1584_24.peg. MetaNetX MNXR82041.
- 2 ATP + Cobyrinate + 2 L-glutamine + Water -> 2 ADP + Cob(II)yrinate a,c diamide + 2 L-glutamate + proton + Diphosphate in the cytosol. Cob(II)yrinate a,c-diamide synthase (glutamine-hydrolysing) (EC 6.3.1.-), encoded by 1161424.3.1586_27.peg. MetaNetX MNXR82083.
- 2 S-Adenosyl-L-methionine + Coproporphyrinogen III -> 2 Carbon dioxide + 2 5-Deoxyadenosine + 2 L-methionine + Protoporphyrinogen IX in the cytosol. Oxygen Independent coproporphyrinogen-III oxidase (EC 1.3.99.22), no gene assigned. MetaNetX MNXR1273.
- ATP + Cob(I)yrinate a,c diamide + proton -> Adenosyl cobyrinate diamide + triphosphate(5-) in the cytosol. cob(I)yrinic acid a,c-diamide adenosyltransferase (EC 2.5.1.17), encoded by 1161424.3.525_31.peg or 1161424.3.776_29.peg. MetaNetX MNXR82082.
- Adenosyl cobyrinate diamide + 4 ATP + 4 L-glutamine + 4 Water -> adenosyl-cobyric acid + 4 ADP + 4 L-glutamate + 4 proton + 4 hydrogenphosphate in the cytosol. adenosylcobyric acid synthase (glutamine-hydrolysing) (EC 6.3.5.10), encoded by 1161424.3.1591.peg. MetaNetX MNXR81554.
- adenosyl-cobyric acid + D-1-Aminopropan-2-ol O-phosphate + ATP -> Adenosyl cobinamide phosphate + ADP + proton + hydrogenphosphate in the cytosol. adenosylcobinamide-phosphate synthase (EC 6.3.1.10), encoded by 1161424.3.1589_33.peg. MetaNetX MNXR469.
- S-Adenosyl-L-methionine + Precorrin 3B -> S-Adenosyl-L-homocysteine + 3 proton + Precorrin 4 in the cytosol. precorrin-3B C17-methyltransferase (EC 2.1.1.131), encoded by 1161424.3.1574_9.peg or 1161424.3.1575_9.peg. MetaNetX MNXR4114.
- S-Adenosyl-L-methionine + Precorrin 4 -> S-Adenosyl-L-homocysteine + proton + Precorrin 5 in the cytosol. precorrin-4 C11-methyltransferase (EC 2.1.1.133), encoded by 1161424.3.1578.peg. MetaNetX MNXR4113.
- proton + Nicotinamide adenine dinucleotide phosphate - reduced + Precorrin 6A -> Nicotinamide adenine dinucleotide phosphate + Precorrin 6B in the cytosol. precorrin-6A reductase (EC 1.3.1.54), encoded by 1161424.3.1573_15.peg. MetaNetX MNXR83575.
- 2 S-Adenosyl-L-methionine + Precorrin 6B -> 2 S-Adenosyl-L-homocysteine + Carbon dioxide + 2 proton + Precorrin 8 in the cytosol. precorrin-6Y C5,15-methyltransferase (decarboxylating) (EC 2.1.1.132), encoded by 1161424.3.1581_17.peg. MetaNetX MNXR82040.
- proton + Precorrin 8 -> Hydrogenobyrinate in the cytosol. precorrin-8X methylmutase (EC 5.4.1.2), encoded by 1161424.3.1584_24.peg. MetaNetX MNXR83577.
- 2 ATP + 2 L-glutamine + Water + Hydrogenobyrinate -> 2 ADP + 2 L-glutamate + proton + Hydrogenobyrinate a,c diamide + Diphosphate in the cytosol. Hydrogenobyrinate  <=> Hydrogenobyrinate a,c diamide (EC 6.3.5.9, 6.3.5.11), encoded by 1161424.3.1586_27.peg. MetaNetX MNXR69835.
- ATP + Co2+ + Water + Hydrogenobyrinate a,c diamide -> ADP + Cob(II)yrinate a,c diamide + 3 proton + hydrogenphosphate in the cytosol. cobaltochelatase (EC 6.6.1.2), encoded by 1161424.3.586_48_47.peg or 1161424.3.586_48_47.peg or 1161424.3.587_48_47.peg or 1161424.3.587_48_47.peg or 1161424.3.588_48_47.peg or 1161424.3.588_48_47.peg. MetaNetX MNXR82024.
- N1-(5-Phospho-alpha-D-ribosyl)-5,6-dimethylbenzimidazole + Water -> hydrogenphosphate + N1-(alpha-D-ribosyl)-5,6-dimethylbenzimidazole in the cytosol. alpha-ribazole 5-phosphate phosphatase (EC 3.1.3.-), encoded by HMPREF1127_RS06155. MetaNetX MNXR4671.
- proton + L-Threonine O-3-phosphate -> D-1-Aminopropan-2-ol O-phosphate + Carbon dioxide in the cytosol. threonine-phosphate decarboxylase (EC 4.1.1.81), encoded by 1161424.3.1587.peg. MetaNetX MNXR5061.

Genes: 1161424.3.1242_35.peg, HMPREF1127_RS02905, WP_005960458.1, 1161424.3.1589_33.peg, 1161424.3.1591.peg, HMPREF1127_RS06145, 1161424.3.1243_37.peg, HMPREF1127_RS03880, 1161424.3.586_48_47.peg, 1161424.3.587_48_47.peg, 1161424.3.588_48_47.peg, 1161424.3.1574_9.peg, 1161424.3.1575_9.peg, 1161424.3.1583_13.peg, 1161424.3.1582_21.peg, 1161424.3.1573_15.peg, 1161424.3.1584_24.peg, 1161424.3.525_31.peg, 1161424.3.776_29.peg, 1161424.3.1586_27.peg, HMPREF1127_RS06015, 1161424.3.1578.peg, 1161424.3.1579.peg, 1161424.3.1581_17.peg, HMPREF1127_RS06155, 1161424.3.2118_3.peg, 1161424.3.1216_2.peg, HMPREF1127_RS10530, 1161424.3.1587.peg